Minicystis-rosea (paromita98/RECONSTRUCTION-OF-GENOME-SCALE-METABOLIC-MODEL): benzoyl-CoA biosynthesis
Organism: Minicystis rosea
60 reactions and 5 genes.

- CoA + 3-Oxoadipyl-CoA => Acetyl-CoA + Succinyl-CoA in the cytosol. Succinyl-CoA:acetyl-CoA C-acyltransferase (EC 2.3.1.16), encoded by NZ_CP016211_1_11582027_11580759 or NZ_CP016211_1_11746263_11747450.
- Acetyl-CoA + Propionyl-CoA <=> CoA + 2-Methylacetoacetyl-CoA in the cytosol. acetyl-CoA:propanoyl-CoA 2-C-acetyltransferase (EC 2.3.1.16), encoded by NZ_CP016211_1_11582027_11580759 or NZ_CP016211_1_11746263_11747450.
- Acetyl-CoA + Butyryl-CoA <=> CoA + 3-Oxohexanoyl-CoA in the cytosol. butanoyl-CoA:acetyl-CoA C-butanoyltransferase (EC 2.3.1.16, 2.3.1.9), encoded by NZ_CP016211_1_11582027_11580759 or NZ_CP016211_1_11746263_11747450.
- NAD + (S)-Hydroxyhexanoyl-CoA <=> H+ + NADH + 3-Oxohexanoyl-CoA in the cytosol. (S)-Hydroxyhexanoyl-CoA:NAD+ oxidoreductase (EC 1.1.1.35), encoded by NZ_CP016211_1_11580693_11578555 or NZ_CP016211_1_3588381_3586222.
- Acetyl-CoA + Octanoyl-CoA <=> CoA + 3-Oxodecanoyl-CoA in the cytosol. Octanoyl-CoA:acetyl-CoA C-acyltransferase (EC 2.3.1.16), encoded by NZ_CP016211_1_11582027_11580759 or NZ_CP016211_1_11746263_11747450.
- NAD + (S)-Hydroxydecanoyl-CoA <=> H+ + NADH + 3-Oxodecanoyl-CoA in the cytosol. (S)-Hydroxydecanoyl-CoA:NAD+ oxidoreductase (EC 1.1.1.35), encoded by NZ_CP016211_1_11580693_11578555 or NZ_CP016211_1_3588381_3586222.
- Acetyl-CoA + Myristoyl-CoA <=> CoA + 3-Oxopalmitoyl-CoA in the cytosol. myristoyl-CoA:acetylCoA C-myristoyltransferase (EC 2.3.1.16), encoded by NZ_CP016211_1_11582027_11580759 or NZ_CP016211_1_11746263_11747450.
- NAD + (S)-3-Hydroxyhexadecanoyl-CoA <=> H+ + NADH + 3-Oxopalmitoyl-CoA in the cytosol. (S)-3-Hydroxyhexadecanoyl-CoA:NAD+ oxidoreductase (EC 1.1.1.35), encoded by NZ_CP016211_1_11580693_11578555 or NZ_CP016211_1_3588381_3586222.
- Acetyl-CoA + Decanoyl-CoA <=> CoA + 3-Oxododecanoyl-CoA in the cytosol. Decanoyl-CoA:acetyl-CoA C-acyltransferase (EC 2.3.1.16), encoded by NZ_CP016211_1_11582027_11580759 or NZ_CP016211_1_11746263_11747450.
- NAD + (S)-3-Hydroxydodecanoyl-CoA <=> H+ + NADH + 3-Oxododecanoyl-CoA in the cytosol. (S)-3-Hydroxydodecanoyl-CoA:NAD+ oxidoreductase (EC 1.1.1.35), encoded by NZ_CP016211_1_11580693_11578555 or NZ_CP016211_1_3588381_3586222.
- Acetyl-CoA + Hexanoyl-CoA <=> CoA + 3-Oxooctanoyl-CoA in the cytosol. Hexanoyl-CoA:acetyl-CoA C-acyltransferase (EC 2.3.1.16), encoded by NZ_CP016211_1_11582027_11580759 or NZ_CP016211_1_11746263_11747450.
- NAD + (S)-Hydroxyoctanoyl-CoA <=> H+ + NADH + 3-Oxooctanoyl-CoA in the cytosol. (S)-Hydroxyoctanoyl-CoA:NAD+ oxidoreductase (EC 1.1.1.35), encoded by NZ_CP016211_1_11580693_11578555 or NZ_CP016211_1_3588381_3586222.
- CoA + Benzoyl acetyl-CoA <=> H+ + Acetyl-CoA + Benzoyl-CoA in the cytosol. rxn03796 (EC 2.3.1.16), encoded by NZ_CP016211_1_11582027_11580759 or NZ_CP016211_1_11746263_11747450.
- Acetyl-CoA + Acyl-CoA <=> CoA + 3-Oxoacyl-CoA in the cytosol. Acyl-CoA:acetyl-CoA C-acyltransferase (EC 2.3.1.16), encoded by NZ_CP016211_1_11582027_11580759 or NZ_CP016211_1_11746263_11747450.
- NAD + (S)-3-Hydroxyacyl-CoA <=> H+ + NADH + 3-Oxoacyl-CoA in the cytosol. (3S)-3-Hydroxyacyl-CoA:NAD+ oxidoreductase (EC 1.1.1.35), encoded by NZ_CP016211_1_11580693_11578555 or NZ_CP016211_1_3588381_3586222.
- Acetyl-CoA + Lauroyl-CoA <=> CoA + 3-Oxotetradecanoyl-CoA in the cytosol. Lauroyl-CoA:acetyl-CoA C-acyltransferase (EC 2.3.1.16), encoded by NZ_CP016211_1_11582027_11580759 or NZ_CP016211_1_11746263_11747450.
- H+ + NADH + 3-Oxotetradecanoyl-CoA => NAD + (S)-3-Hydroxytetradecanoyl-CoA in the cytosol. (S)-3-Hydroxytetradecanoyl-CoA:NAD+ oxidoreductase (EC 1.1.1.35), encoded by NZ_CP016211_1_11580693_11578555 or NZ_CP016211_1_3588381_3586222.
- (S)-3-Hydroxytetradecanoyl-CoA <=> H2O + (2E)-Tetradecenoyl-CoA in the cytosol. (S)-3-Hydroxytetradecanoyl-CoA hydro-lyase (EC 4.2.1.74), encoded by NZ_CP016211_1_11580693_11578555 or NZ_CP016211_1_3588339_3586228.
- Acetyl-CoA + OPC6-CoA <=> CoA + 3-Oxo-OPC8-CoA in the cytosol. rxn07681 (EC 2.3.1.16), encoded by NZ_CP016211_1_11582027_11580759 or NZ_CP016211_1_11746263_11747450.
- NAD + 3-Hydroxy-OPC8-CoA <=> H+ + NADH + 3-Oxo-OPC8-CoA in the cytosol. rxn07680 (EC 1.1.1.35), encoded by NZ_CP016211_1_11580693_11578555 or NZ_CP016211_1_3588381_3586222.
- Acetyl-CoA + OPC4-CoA <=> CoA + 3-Oxo-OPC6-CoA in the cytosol. rxn07685 (EC 2.3.1.16), encoded by NZ_CP016211_1_11582027_11580759 or NZ_CP016211_1_11746263_11747450.
- NAD + 3-Hydroxy-OPC6-CoA <=> H+ + NADH + 3-Oxo-OPC6-CoA in the cytosol. rxn07684 (EC 1.1.1.35), encoded by NZ_CP016211_1_11580693_11578555 or NZ_CP016211_1_3588381_3586222.
- Acetyl-CoA + (+)-7-Isojasmonic acid CoA <=> CoA + 3-Oxo-OPC4-CoA in the cytosol. rxn07689 (EC 2.3.1.16), encoded by NZ_CP016211_1_11582027_11580759 or NZ_CP016211_1_11746263_11747450.
- NAD + 3-Hydroxy-OPC4-CoA <=> H+ + NADH + 3-Oxo-OPC4-CoA in the cytosol. rxn07688 (EC 1.1.1.35), encoded by NZ_CP016211_1_11580693_11578555 or NZ_CP016211_1_3588381_3586222.
- Acetyl-CoA + (4Z,7Z,10Z,13Z,16Z,19Z)-Docosahexaenoyl-CoA <=> CoA + (6Z,9Z,12Z,15Z,18Z,21Z)-3-Oxotetracosahexa-6,9,12,15,18,21-enoyl-CoA in the cytosol. rxn07727 (EC 2.3.1.16), encoded by NZ_CP016211_1_11582027_11580759 or NZ_CP016211_1_11746263_11747450.
- Acetyl-CoA + (4Z,7Z,10Z,13Z,16Z)-Docosapentaenoyl-CoA <=> CoA + (6Z,9Z,12Z,15Z,18Z)-3-Oxotetracosapenta-6,9,12,15,18-enoyl-CoA in the cytosol. rxn07743 (EC 2.3.1.16), encoded by NZ_CP016211_1_11582027_11580759 or NZ_CP016211_1_11746263_11747450.
- CoA + 7-Methyl-3-oxo-6-octenoyl-CoA <=> Acetyl-CoA + 5-Methylhex-4-enoyl-CoA in the cytosol. 7-methyl-3-oxo-6-octenoyl-CoA:acetyl-CoA C-acyltransferase (EC 2.3.1.16), encoded by NZ_CP016211_1_11582027_11580759 or NZ_CP016211_1_11746263_11747450.
- CoA + 5-Methyl-3-oxo-4-hexenoyl-CoA <=> H+ + Acetyl-CoA + Dimethylacryloyl-CoA in the cytosol. 3-methylcrotonyl-CoA:acetyl-CoA C-acyltransferase (EC 2.3.1.16), encoded by NZ_CP016211_1_11582027_11580759 or NZ_CP016211_1_11746263_11747450.
- 3-Hydroxyisovaleryl-CoA <=> H+ + H2O + Dimethylacryloyl-CoA in the cytosol. 3-Hydroxyisopentyl-CoA hydro-lyase (EC 4.2.1.17), encoded by NZ_CP016211_1_11580693_11578555 or NZ_CP016211_1_3588339_3586228.
- NAD + (S)-3-Hydroxybutyryl-CoA <=> H+ + NADH + Acetoacetyl-CoA in the cytosol. (S)-3-Hydroxybutanoyl-CoA:NAD+ oxidoreductase (EC 1.1.1.35), encoded by NZ_CP016211_1_11580693_11578555 or NZ_CP016211_1_3588381_3586222.
- 3-Hydroxypropanoyl-CoA <=> H2O + Acrylyl-CoA in the cytosol. 3-Hydroxypropionyl-CoA hydro-lyase (EC 4.2.1.17), encoded by NZ_CP016211_1_11580693_11578555 or NZ_CP016211_1_3588339_3586228.
- (S)-3-Hydroxydodecanoyl-CoA <=> H2O + (2E)-Dodecenoyl-CoA in the cytosol. (S)-3-Hydroxydodecanoyl-CoA hydro-lyase (EC 4.2.1.74), encoded by NZ_CP016211_1_11580693_11578555 or NZ_CP016211_1_3588339_3586228.
- 2-methyl-3-hydroxy-butyryl-CoA <=> H2O + Tiglyl-CoA in the cytosol. (2S,3S)-3-Hydroxy-2-methylbutanoyl-CoA hydro-liase (EC 4.2.1.17), encoded by NZ_CP016211_1_11580693_11578555 or NZ_CP016211_1_3588339_3586228.
- H+ + H2O + Tiglyl-CoA <=> 3-Hydroxy-2-methyl-butyryl-CoA in the cytosol. Enoyl-CoA-hydratase-1 (EC 4.2.1.17), encoded by NZ_CP016211_1_11580693_11578555 or NZ_CP016211_1_3588339_3586228.
- H2O + Methacrylyl-CoA <=> (S)-3-Hydroxyisobutyryl-CoA in the cytosol. (S)-3-Hydroxyisobutyryl-CoA hydro-lyase (EC 4.2.1.17), encoded by NZ_CP016211_1_11580693_11578555 or NZ_CP016211_1_3588339_3586228.
- (S)-3-Hydroxyhexadecanoyl-CoA <=> H2O + (2E)-Hexadecenoyl-CoA in the cytosol. (S)-3-Hydroxyhexadecanoyl-CoA hydro-lyase (EC 4.2.1.74), encoded by NZ_CP016211_1_11580693_11578555 or NZ_CP016211_1_3588339_3586228.
- (S)-Hydroxydecanoyl-CoA <=> H2O + (2E)-Decenoyl-CoA in the cytosol. (S)-Hydroxydecanoyl-CoA hydro-lyase (EC 4.2.1.74), encoded by NZ_CP016211_1_11580693_11578555 or NZ_CP016211_1_3588339_3586228.
- (S)-Hydroxyoctanoyl-CoA <=> H2O + (2E)-Octenoyl-CoA in the cytosol. (S)-Hydroxyoctanoyl-CoA hydro-lyase (EC 4.2.1.74), encoded by NZ_CP016211_1_11580693_11578555 or NZ_CP016211_1_3588339_3586228.
- (S)-Hydroxyhexanoyl-CoA <=> H2O + (2E)-Hexenoyl-CoA in the cytosol. (S)-Hydroxyhexanoyl-CoA hydro-lyase (EC 4.2.1.74), encoded by NZ_CP016211_1_11580693_11578555 or NZ_CP016211_1_3588339_3586228.
- NAD + 3alpha,7alpha,24-Trihydroxy-5beta-cholestanoyl-CoA <=> H+ + NADH + 3alpha,7alpha-Dihydroxy-5beta-24-oxocholestanoyl-CoA in the cytosol. 3alpha,7alpha,24-trihydroxy-5beta-cholestanoyl-CoA:NAD+ oxidoreductase (EC 1.1.1.35), encoded by NZ_CP016211_1_11580693_11578555 or NZ_CP016211_1_3588381_3586222.
- CoA + 3alpha,7alpha-Dihydroxy-5beta-24-oxocholestanoyl-CoA => Propionyl-CoA + Chenodeoxyglycocholoyl-CoA in the cytosol. acetyl-CoA C-acyltransferase, putative / 3-ketoacyl-CoA thiolase, putative (EC 2.3.1.16), encoded by NZ_CP016211_1_11582027_11580759 or NZ_CP016211_1_11746263_11747450.
- NAD + 3alpha,7alpha,12alpha,24-Tetrahydroxy-5beta-cholestanoyl-CoA <=> H+ + NADH + 3alpha,7alpha,12alpha-Trihydroxy-5beta-24-oxocholestanoyl-CoA in the cytosol. 3alpha,7alpha,12alpha,24-tetrahydroxy-5beta-cholestanoyl-CoA:NAD+ oxidoreductase (EC 1.1.1.35), encoded by NZ_CP016211_1_11580693_11578555 or NZ_CP016211_1_3588381_3586222.
- NAD + (24R,25R)-3alpha,7alpha,12alpha,24-Tetrahydroxy-5beta-cholestan-26- oyl-CoA <=> H+ + NADH + 3alpha,7alpha,12alpha-Trihydroxy-5beta-24-oxocholestanoyl-CoA in the cytosol. 3alpha,7alpha,12alpha,24-tetrahydroxy-5beta-cholestanoyl-CoA:NAD+ oxidoreductase (EC 1.1.1.35), encoded by NZ_CP016211_1_11580693_11578555 or NZ_CP016211_1_3588381_3586222.
- NAD + (Hydroxymethylphenyl)succinyl-CoA <=> H+ + NADH + Benzoylsuccinyl-CoA in the cytosol. (3S)-3-Hydroxyacyl-CoA:NAD+ oxidoreductase (EC 1.1.1.35), encoded by NZ_CP016211_1_11580693_11578555 or NZ_CP016211_1_3588381_3586222.
- H2O + cis-2-Methyl-5-isopropylhexa-2,5-dienoyl-CoA <=> 3-Hydroxy-2,6-dimethyl-5-methylene-heptanoyl-CoA in the cytosol. cis-2-Methyl-5-isopropylhexa-2,5-dienoyl-CoA hydro-lyase (EC 4.2.1.17), encoded by NZ_CP016211_1_11580693_11578555 or NZ_CP016211_1_3588339_3586228.
- H2O + trans-2-Methyl-5-isopropylhexa-2,5-dienoyl-CoA <=> 3-Hydroxy-2,6-dimethyl-5-methylene-heptanoyl-CoA in the cytosol. trans-2-Methyl-5-isopropylhexa-2,5-dienoyl-CoA hydro-lyase (EC 4.2.1.17), encoded by NZ_CP016211_1_11580693_11578555 or NZ_CP016211_1_3588339_3586228.
- H+ + NADH + 3-Oxoadipyl-CoA => NAD + (3S)-3-Hydroxyadipyl-CoA in the cytosol. (S)-3-hydroxyacyl-CoA:NAD+ oxidoreductase (EC 1.1.1.35), encoded by NZ_CP016211_1_11580693_11578555 or NZ_CP016211_1_3588381_3586222.
- H2O + 5-Carboxy-2-pentenoyl-CoA <=> H+ + (3S)-3-Hydroxyadipyl-CoA in the cytosol. (3S)-3-hydroxyacyl-CoA hydro-lyase (EC 4.2.1.17), encoded by NZ_CP016211_1_11580693_11578555 or NZ_CP016211_1_3588339_3586228.
- (S)-3-Hydroxyacyl-CoA <=> H2O + trans-2-Enoyl-CoA in the cytosol. (3S)-3-Hydroxyacyl-CoA hydro-lyase (EC 4.2.1.74), encoded by NZ_CP016211_1_11580693_11578555 or NZ_CP016211_1_3588339_3586228.
- (R)-3-Hydroxyacyl-CoA <=> H2O + cis-2,3-Dehydroacyl-CoA in the cytosol. (3R)-3-Hydroxyacyl-CoA hydro-lyase (EC 4.2.1.17), encoded by NZ_CP016211_1_11580693_11578555 or NZ_CP016211_1_3588339_3586228.
- 3-Hydroxy-OPC8-CoA <=> H2O + trans-2-Enoyl-OPC8-CoA in the cytosol. rxn07679 (EC 4.2.1.74), encoded by NZ_CP016211_1_11580693_11578555 or NZ_CP016211_1_3588339_3586228.
- 3-Hydroxy-OPC6-CoA <=> H2O + trans-2-Enoyl-OPC6-CoA in the cytosol. rxn07683 (EC 4.2.1.74), encoded by NZ_CP016211_1_11580693_11578555 or NZ_CP016211_1_3588339_3586228.
- 3-Hydroxy-OPC4-CoA <=> H2O + trans-2-Enoyl-OPC4-CoA in the cytosol. rxn07687 (EC 4.2.1.74), encoded by NZ_CP016211_1_11580693_11578555 or NZ_CP016211_1_3588339_3586228.
- H2O + (2E)-5-Methylhexa-2,4-dienoyl-CoA <=> 3-Hydroxy-5-methylhex-4-enoyl-CoA in the cytosol. 3-hydroxy-5-methylhex-4-enoyl-CoA hydro-lyase (EC 4.2.1.17), encoded by NZ_CP016211_1_11580693_11578555 or NZ_CP016211_1_3588339_3586228.
- NAD + 3-Hydroxy-5-methylhex-4-enoyl-CoA <=> H+ + NADH + 5-Methyl-3-oxo-4-hexenoyl-CoA in the cytosol. 3-hydroxy-5-methylhex-4-enoyl-CoA:NAD+ oxidoreductase (EC 1.1.1.35), encoded by NZ_CP016211_1_11580693_11578555 or NZ_CP016211_1_3588381_3586222.
- (S)-3-Hydroxyoctadecanoyl-CoA <=> H2O + (2E)-Octadecenoyl-CoA in the cytosol. 3-hydroxyacyl-CoA dehydratase (3-hydroxyoctadecanoyl-CoA) (EC 4.2.1.17), encoded by NZ_CP016211_1_11580693_11578555 or NZ_CP016211_1_3588339_3586228.
- NAD + (S)-3-Hydroxyoctadecanoyl-CoA => H+ + NADH + 3-Oxostearoyl-CoA in the cytosol. 3-hydroxyacyl-CoA dehydrogenase (3-oxooctadecanoyl-CoA) (EC 1.1.1.35), encoded by NZ_CP016211_1_11580693_11578555 or NZ_CP016211_1_3588381_3586222.
- CoA + 3-Oxostearoyl-CoA => H+ + Acetyl-CoA + Palmitoyl-CoA in the cytosol. 3-ketoacyl-CoA thiolase (EC 2.3.1.16), encoded by NZ_CP016211_1_11582027_11580759 or NZ_CP016211_1_11746263_11747450.
- H+ + H2O + Methacrylyl-CoA <=> 3-Hydroxyisobutyryl-CoA in the cytosol. Enoyl-CoA hydratase (EC 4.2.1.17), encoded by NZ_CP016211_1_11580693_11578555 or NZ_CP016211_1_3588339_3586228.
- NAD + (2R)-3-hydroxy-2-methylpropanoate <=> H+ + NADH + (2S)-2-methyl-3-oxopropanoate in the cytosol. 3-Hydroxy-2-methylpropanoate:NAD+ oxidoreductase (EC 1.1.1.35), encoded by NZ_CP016211_1_11580693_11578555 or NZ_CP016211_1_3588381_3586222.

Genes: NZ_CP016211_1_11582027_11580759, NZ_CP016211_1_11746263_11747450, NZ_CP016211_1_11580693_11578555, NZ_CP016211_1_3588381_3586222, NZ_CP016211_1_3588339_3586228